# Phenazine biosynthesis - Aquihabitans daechungensis
KEGG pathway adae00405
Organism: Aquihabitans daechungensis (Prokaryotes > Bacteria > Actinomycetota > Aquihabitans)
The steps and any description are KEGG's general ones. This genome's genes are matched to them by orthology.
Only part of this genome's gene assignments is listed here.
Class: Metabolism > Biosynthesis of other secondary metabolites

Reactions
Chorismate => Anthranilate. Chorismate + L-Glutamine <=> Anthranilate + Pyruvate + L-Glutamate (R00986, EC 4.1.3.27). Catalysed by anthranilate synthase component I: trpE (ACE2AJ_19460).
